Pyruvate metabolism in Macrococcus canis KM45013
Subsystem of EMBL GEMs Macrococcus canis KM45013, a genome-scale metabolic model of Macrococcus canis KM45013. It holds 7 reactions and 6 genes.
The model file names no subsystems; reactions are grouped by the subsystem or pathway that their identifiers have in BiGG, VMH, KEGG or MetaCyc, so a group may be only a fragment of its pathway.

1. Acetate kinase (ACKr), EC 2.7.2.15
   Acetate + ATP ⇌ Acetyl phosphate + ADP  (cytosol)
   Genes: MCCS_RS08655

2. Phosphotransacetylase (PTAr), EC 2.3.1.8
   Acetyl-CoA + Phosphate ⇌ Acetyl phosphate + CoA  (cytosol)
   Genes: pta

3. Acetyl-CoA synthetase (ACS), EC 6.2.1.1
   Acetate + ATP + CoA → Acetyl-CoA + AMP + Diphosphate  (cytosol)
   Genes: acsA

4. D-Lactaldehyde NAD+ oxidoreductase (glutathione-formylating) (LALDO)
   Reduced glutathione + D-Lactaldehyde + NAD+ ⇌ H+ + (R)-S-Lactoylglutathione + NADH  (cytosol)

5. D-lactate dehydrogenase (LDH_D), EC 1.1.1.28
   D-Lactate + NAD+ ⇌ H+ + NADH + Pyruvate  (cytosol)
   Genes: MCCS_RS00775

6. Pyruvate formate lyase (PFL), EC 2.3.1.54
   CoA + Pyruvate → Acetyl-CoA + Formate  (cytosol)
   Genes: pflB

7. Pyruvate Oxidase (2) (POX2)
   H+ + H2O + 1.5 O2 + Phosphate + Pyruvate → Acetyl phosphate + CO2 + 2 Hydrogen peroxide  (cytosol)
   Genes: MCCS_RS00860